CTP biosynthesis via de novo pathway in Pseudodesulfovibrio hydrargyri

Class: Pyrimidine metabolism. Proteins placed by automatic annotation (unreviewed entries).

Sub-pathway: UDP from UMP (UMPK route)
Step 1 of 1: UMP kinase (EC 2.7.4.22). Genes: pyrH_2 (BerOc1_03258, A0A1J5MZP0)
  UMP + ATP = UDP + ADP [RHEA:24400]

Sub-pathway: CTP from UDP
Step 2 of 2: CTP synthase (glutamine hydrolyzing) (EC 6.3.4.2). Genes: pyrG_2 (BerOc1_03007, A0A1J5MX10)
  UTP + L-glutamine + ATP + H2O = CTP + L-glutamate + ADP + phosphate + 2 H(+) [RHEA:26426]
Step 2 of 2: CTP synthase (glutamine hydrolyzing) (EC 6.3.4.2). Genes: pyrG_1 (BerOc1_00062, A0A1J5N9V7)
  UTP + L-glutamine + ATP + H2O = CTP + L-glutamate + ADP + phosphate + 2 H(+) [RHEA:26426]
  UTP + NH4(+) + ATP = CTP + ADP + phosphate + 2 H(+) [RHEA:16597]
  L-glutamine + H2O = L-glutamate + NH4(+) [RHEA:15889]
